Organism: Eragrostis curvula
Source: MapMan bin assignment (PLAZA 5.0)

Genes assigned to this bin (5):
EJB05_40829, EJB05_39324, EJB05_20808, EJB05_56205, EJB05_38854

MapMan bin: Protein biosynthesis > ribosome biogenesis > small ribosomal subunit (SSU) > SSU proteome > component RPS11
Identifier: 17.1.3.1.12
Parent bin: Protein biosynthesis > ribosome biogenesis > small ribosomal subunit (SSU) > SSU proteome
